Glutathione biosynthesis in Candidatus Afipia apatlaquensis

Class: Sulfur metabolism. Proteins placed by automatic annotation (unreviewed entries).

Sub-pathway: glutathione from L-cysteine and L-glutamate
Step 2 of 2: glutathione synthase (EC 6.3.2.3). Genes: gshB (G4V63_27955, A0A7C9RKA0)
  gamma-L-glutamyl-L-cysteine + glycine + ATP = glutathione + ADP + phosphate + H(+) [RHEA:13557]
